Pathway: Arginine biosynthesis - Mediterraneibacter flintii 13CB18C
KEGG pathway mfln00220
Organism: Mediterraneibacter flintii 13CB18C
Derived from the reference map by orthology, which does not show that the pathway is active here.
Only part of this genome's gene assignments is listed here.
Class: Metabolism > Amino acid metabolism

Reactions:
* N-Acetyl-L-glutamate 5-phosphate => N-Acetyl-L-glutamate 5-semialdehyde. N-Acetyl-L-glutamate 5-semialdehyde + Orthophosphate + NADP+ <=> N-Acetyl-L-glutamate 5-phosphate + NADPH + H+ (R03443, EC 1.2.1.38). Catalysed by N-acetyl-gamma-glutamyl-phosphate reductase: argC (Meflin_23430).
* L-Glutamate <=> Ammonia. L-Glutamate + NADP+ + H2O <=> 2-Oxoglutarate + Ammonia + NADPH + H+ (R00248, EC 1.4.1.4). Catalysed by glutamate dehydrogenase (NADP+): gdhA (Meflin_17490).
